# Amino acid metabolism > biosynthesis > pyruvate family > pyruvate-derived amino acids

Organism: Musa acuminata
Source: MapMan bin assignment (PLAZA 5.0)

Amino acid metabolism > biosynthesis > pyruvate family > pyruvate-derived amino acids > acetolactate synthase complex (4):
Ma06_g14010, Ma06_g18100, Ma06_g30380, Ma10_g11980

Amino acid metabolism > biosynthesis > pyruvate family > pyruvate-derived amino acids > ketol-acid reductoisomerase (3):
Ma03_g33290, Ma06_g24910, Ma07_g25890

Amino acid metabolism > biosynthesis > pyruvate family > pyruvate-derived amino acids > dihydroxy-acid dehydratase (1):
Ma04_g05510

Amino acid metabolism > biosynthesis > pyruvate family > pyruvate-derived amino acids > valine/leucine/isoleucine aminotransferase (4):
Ma08_g04930, Ma08_g27230, Ma03_g16060, Ma03_g16070

Amino acid metabolism > biosynthesis > pyruvate family > pyruvate-derived amino acids > leucine (5):
Ma02_g22820, Ma04_g21200, Ma06_g21270, Ma08_g09270, Ma10_g16540

Identifier: 4.1.3.2
Parent bin: Amino acid metabolism > biosynthesis > pyruvate family
Child terms with annotated genes: Amino acid metabolism > biosynthesis > pyruvate family > pyruvate-derived amino acids > acetolactate synthase complex (4); Amino acid metabolism > biosynthesis > pyruvate family > pyruvate-derived amino acids > ketol-acid reductoisomerase (3); Amino acid metabolism > biosynthesis > pyruvate family > pyruvate-derived amino acids > dihydroxy-acid dehydratase (1); Amino acid metabolism > biosynthesis > pyruvate family > pyruvate-derived amino acids > valine/leucine/isoleucine aminotransferase (4); Amino acid metabolism > biosynthesis > pyruvate family > pyruvate-derived amino acids > leucine (5)
